Organism: Solanum lycopersicum
Source: MapMan bin assignment (PLAZA 5.0)

Genes assigned to this bin (2):
- Solyc07g014680.4
- LOC101245180 (Na+ transporter HKT1,1)

MapMan bin: Solute transport > carrier-mediated transport > potassium/sodium cation transporter (HKT)
Identifier: 24.2.19
Parent bin: Solute transport > carrier-mediated transport
